Peptidoglycan recycling in Burkholderia ambifaria AMMD

Class: Cell wall biogenesis. Proteins placed by automatic annotation (unreviewed entries).

Member: UDP-N-acetylmuramate L-alanyl-gamma-D-glutamyl-meso-2,6-diaminoheptanedioate ligase (EC 6.3.2.45). Genes: mpl (Bamb_0511, Q0BIF3)
  UDP-N-acetyl-alpha-D-muramate + L-alanyl-gamma-D-glutamyl-meso-2,6-diaminopimelate + ATP = UDP-N-acetyl-alpha-D-muramoyl-L-alanyl-gamma-D-glutamyl-meso-2,6-diaminopimelate + ADP + phosphate + H(+) [RHEA:29563]
Other members. Genes: nagZ (Bamb_1015, Q0BGZ9)
